One subsystem of Gut microbiome atlas model msp_0961, a genome-scale metabolic model of unclassified Clostridiales 2 (metagenomic species pangenome msp_0961): 5 reactions.
The model file names no subsystems; reactions are grouped by the subsystem or pathway that their identifiers have in BiGG, VMH, KEGG or MetaCyc, so a group may be only a fragment of its pathway.

- H+ + H2CO3 ⇌ H2O + CO2 in the cytosol. Carbonic acid hydro-lyase (EC 4.2.1.1), no gene assigned.
- NADH + 2 H+ + Hydroxylamine → H2O + NAD + NH3 in the cytosol. Ammonia:(acceptor) oxidoreductase (EC 1.7.1.10, 1.7.99.1), no gene assigned.
- ADP + Carbamoylphosphate → ATP + H+ + Carbamate in the cytosol. ATP:carbamate phosphotransferase (EC 2.7.2.2), no gene assigned.
- 2 H+ + Nitrite + Cytochrome c2+ → H2O + Cytochrome c3+ + NO in the cytosol. Ferrocytochrome-c:oxygen oxidoreductase (EC 1.7.2.1), no gene assigned.
- 2 H2O + NH3 + 6 Cytochrome c3+ → 8 H+ + Nitrite + 6 Cytochrome c2+ in the cytosol. ammonia:ferricytochrome-c oxidoreductase (EC 1.7.2.2), no gene assigned.

Subsystem: Nitrogen metabolism